Regulon: Medtr2g098470 targets
Species: Medicago truncatula
Database: PlantRegMap
Method: promoter scan with the factor's binding motif, no further support

Genes with the motif in their promoter (502):
Medtr7g086710, Medtr2g074840, Medtr4g057740, Medtr4g088025, Medtr6g470940, Medtr2g044210, Medtr2g028880, Medtr5g029545, Medtr4g065200, Medtr2g436380, Medtr1g011520, Medtr7g087480, Medtr3g023560, Medtr4g108153, Medtr4g097420, Medtr1g072490, Medtr3g451680, Medtr5g070700, Medtr3g108630, Medtr4g109090, Medtr3g072105, Medtr3g071340, Medtr5g055120, Medtr4g046013, Medtr3g061850,
Medtr5g088790, Medtr3g023680, Medtr2g103280, Medtr1g108530, Medtr6g045720, Medtr4g094848, Medtr3g007690, Medtr4g128860, Medtr1g032540, Medtr3g062450, Medtr8g090010, Medtr1g034480, Medtr1g107235, Medtr7g082740, Medtr7g063500, Medtr1g048290, Medtr2g082165, Medtr0243s0030, Medtr7g069480, Medtr7g101465, Medtr3g017420, Medtr5g087440, Medtr5g046650, Medtr8g080800, Medtr6g035325,
Medtr4g008540, Medtr4g061405, Medtr3g026060, Medtr2g012290, Medtr0005s0140, Medtr3g088945, Medtr1g103290, Medtr5g076060, Medtr4g107180, Medtr8g033150, Medtr4g106530, Medtr4g079380, Medtr2g100490, Medtr6g087140, Medtr1g067170, Medtr8g067270, Medtr3g101777, Medtr4g098780, Medtr8g066097, Medtr1g067180, Medtr8g058630, Medtr5g088880, Medtr4g063770, Medtr4g053630, Medtr7g052895,
Medtr1g036270, Medtr3g467000, Medtr5g053250, Medtr8g011625, Medtr7g105130, Medtr5g053390, Medtr8g062760, Medtr8g063680, Medtr2g437710, Medtr8g015290, Medtr2g020550, Medtr1g053965, Medtr5g077740, Medtr8g445860, Medtr2g038390, Medtr4g095055, Medtr2g045090, Medtr7g116330, Medtr8g036850, Medtr1g051190, Medtr1g081330, Medtr7g079450, Medtr4g067310, Medtr4g090940, Medtr3g093530,
Medtr4g063760, Medtr3g068050, Medtr7g100680, Medtr5g087620, Medtr1g027810, Medtr7g053103, Medtr5g037400, Medtr3g112100, Medtr6g027310, Medtr3g010850, Medtr5g057660, Medtr3g076770, Medtr6g081380, Medtr6g045050, Medtr2g033390, Medtr7g117715, Medtr4g086130, Medtr6g037550, Medtr1g054540, Medtr3g105250, Medtr4g124240, Medtr8g447120, Medtr4g021125, Medtr4g011180, Medtr4g023400,
Medtr2g041440, Medtr1g019000, Medtr2g030740, Medtr3g061870, Medtr5g013050, Medtr4g118000, Medtr0095s0150, Medtr3g115040, Medtr6g033525, Medtr2g065450, Medtr2g048480, Medtr4g109610, Medtr4g127380, Medtr0019s0020, Medtr8g447090, Medtr0067s0070, Medtr5g027745, Medtr1g069805, Medtr6g074160, Medtr0448s0020, Medtr7g104550, Medtr8g010480, Medtr8g020470, Medtr5g070490, Medtr7g016535,
Medtr8g060470, Medtr1g108270, Medtr5g087490, Medtr3g048330, Medtr3g005610, Medtr8g107440, Medtr2g033860, Medtr6g044320, Medtr3g027275, Medtr2g032720, Medtr2g040770, Medtr7g019260, Medtr5g086390, Medtr0249s0070, Medtr5g075390, Medtr2g095480, Medtr4g131910, Medtr2g092980, Medtr7g034210, Medtr4g134240, Medtr4g010990, Medtr6g046030, Medtr1g115240, Medtr3g052870, Medtr5g041770,
Medtr0098s0090, Medtr8g469260, Medtr5g080860, Medtr0289s0040, Medtr7g006100, Medtr4g078407, Medtr1g054745, Medtr6g071680, Medtr7g108175, Medtr3g037440, Medtr5g081960, Medtr5g093440, Medtr2g017750, Medtr2g040650, Medtr2g048510, Medtr4g007980, Medtr7g118060, Medtr5g040120, Medtr4g095680, Medtr5g019520, Medtr8g036075, Medtr3g010100, Medtr3g067500, Medtr2g041690, Medtr8g079310,
Medtr5g082120, Medtr6g069600, Medtr7g067800, Medtr8g028305, Medtr3g019310, Medtr4g107290, Medtr0115s0040, Medtr5g005780, Medtr0943s0010, Medtr5g006670, Medtr7g113890, Medtr2g029250, Medtr2g036170, Medtr8g080140, Medtr3g074270, Medtr4g090580, Medtr2g038180, Medtr5g078930, Medtr6g004940, Medtr8g054400, Medtr1g077780, Medtr7g056103, Medtr6g452650, Medtr4g102220, Medtr5g059325,
Medtr3g024520, Medtr7g079770, Medtr3g073170, Medtr1g032500, Medtr7g089370, Medtr3g031520, Medtr4g029500, Medtr8g012990, Medtr1g093945, Medtr1g054775, Medtr0202s0040, Medtr1g020090, Medtr5g085390, Medtr3g118190, Medtr0542s0010, Medtr7g056587, Medtr8g070960, Medtr8g445760, Medtr5g055130, Medtr3g073100, Medtr4g120420, Medtr3g462630, Medtr4g124330, Medtr0009s0150, Medtr5g006800,
Medtr6g005430, Medtr4g034090, Medtr5g069630, Medtr8g036030, Medtr3g078550, Medtr1g015000, Medtr7g088330, Medtr1033s0010, Medtr3g088925, Medtr7g089780, Medtr1g117030, Medtr3g055440, Medtr6g012620, Medtr8g092940, Medtr3g087220, Medtr1g054385, Medtr7g034395, Medtr0929s0020, Medtr1g054465, Medtr3g117550, Medtr8g107770, Medtr8g009730, Medtr8g036520, Medtr3g106950, Medtr4g099360,
Medtr3g029970, Medtr7g113980, Medtr7g034205, Medtr1g078260, Medtr3g466220, Medtr6g012235, Medtr2g054830, Medtr1g086840, Medtr8g018620, Medtr3g012050, Medtr1029s0010, Medtr8g088460, Medtr2g460880, Medtr7g072605, Medtr7g096080, Medtr4g091090, Medtr1g043190, Medtr8g045250, Medtr3g101950, Medtr7g103160, Medtr2g012300, Medtr4g102890, Medtr3g070290, Medtr2g048475, Medtr7g093900,
Medtr1g104750, Medtr7g056803, Medtr8g076290, Medtr2g023600, Medtr3g104600, Medtr7g052970, Medtr2g022230, Medtr2g102370, Medtr3g072120, Medtr7g093580, Medtr7g052680, Medtr2g084985, Medtr4g107360, Medtr2g078760, Medtr1g086450, Medtr8g463380, Medtr2g102410, Medtr3g040610, Medtr3g448640, Medtr3g108490, Medtr3g088470, Medtr8g463610, Medtr6g038590, Medtr6g016855, Medtr4g117980,
Medtr1g010110, Medtr7g066810, Medtr7g082290, Medtr6g007690, Medtr1g093020, Medtr5g076320, Medtr1g052030, Medtr4g094808, Medtr4g046740, Medtr2g046540, Medtr2g080060, Medtr5g459540, Medtr2g101390, Medtr8g445980, Medtr6g009010, Medtr6g071510, Medtr3g117860, Medtr2g067870, Medtr1g108520, Medtr8g075340, Medtr7g056653, Medtr5g053610, Medtr7g078380, Medtr8g070010, Medtr8g464910,
Medtr1g017140, Medtr2g076020, Medtr4g016130, Medtr1g069430, Medtr3g058480, Medtr3g092470, Medtr4g012760, Medtr6g055845, Medtr4g105790, Medtr0968s0030, Medtr4g018830, Medtr8g090115, Medtr8g432490, Medtr1g021010, Medtr2g078440, Medtr1g058550, Medtr5g085030, Medtr2g016350, Medtr4g132940, Medtr7g083790, Medtr1g019350, Medtr8g093010, Medtr6g082510, Medtr7g067540, Medtr1055s0010,
Medtr8g079478, Medtr2g025520, Medtr0174s0090, Medtr3g085470, Medtr5g048290, Medtr3g053350, Medtr1g105910, Medtr5g015950, Medtr5g009950, Medtr4g092540, Medtr4g011670, Medtr4g117240, Medtr4g031650, Medtr1g094075, Medtr5g031180, Medtr5g029590, Medtr3g053270, Medtr1g057670, Medtr4g078820, Medtr2g095350, Medtr8g031590, Medtr1g009980, Medtr3g024120, Medtr1g012570, Medtr3g070220,
Medtr3g077030, Medtr4g129165, Medtr4g087120, Medtr3g027530, Medtr4g032785, Medtr6g077970, Medtr2g064080, Medtr8g073700, Medtr1g015460, Medtr1g115575, Medtr3g092390, Medtr3g052920, Medtr6g023320, Medtr4g099140, Medtr0397s0030, Medtr6g016355, Medtr3g081240, Medtr5g025080, Medtr4g018840, Medtr3g104610, Medtr0058s0140, Medtr6g088885, Medtr4g036220, Medtr2g025640, Medtr1g088600,
Medtr1g087500, Medtr4g005750, Medtr8g015700, Medtr5g027220, Medtr3g111530, Medtr3g462910, Medtr2g088900, Medtr2g437160, Medtr6g017270, Medtr1g023660, Medtr3g006320, Medtr0023s0210, Medtr4g028240, Medtr4g119380, Medtr2g056170, Medtr8g005980, Medtr7g037575, Medtr1g105920, Medtr6g005600, Medtr4g076750, Medtr1g063260, Medtr1g101360, Medtr8g464490, Medtr7g106250, Medtr6g025740,
Medtr6g084120, Medtr5g032100, Medtr0017s0230, Medtr3g015260, Medtr8g096620, Medtr5g094440, Medtr1g094790, Medtr3g010840, Medtr7g006510, Medtr2g030700, Medtr3g088580, Medtr4g125940, Medtr1g015480, Medtr1g028170, Medtr3g026950, Medtr5g063600, Medtr7g016410, Medtr5g043285, Medtr7g461350, Medtr8g466470, Medtr7g026550, Medtr8g079400, Medtr7g106830, Medtr1g093640, Medtr1g022190,
Medtr3g058900, Medtr5g011300, Medtr6g006900, Medtr3g044760, Medtr3g054230, Medtr1g054740, Medtr2g094900, Medtr0666s0020, Medtr1g027660, Medtr5g097910, Medtr0182s0050, Medtr7g053000, Medtr8g468680, Medtr3g093200, Medtr1g014300, Medtr5g077700, Medtr6g015150, Medtr7g088315, Medtr2g097600, Medtr7g052885, Medtr4g065133, Medtr1g067200, Medtr4g087110, Medtr8g076580, Medtr4g078660,
Medtr3g031200, Medtr4g005090
